Organism: Digitaria exilis
Source: MapMan bin assignment (PLAZA 5.0)

Genes assigned to this bin (2):
- Dexi9B01G0012110
- Dexi9A01G0016260

MapMan bin: Cell cycle organisation > mitosis and meiosis > chromatin condensation > condensin II complex > component CAP-G2
Identifier: 13.3.1.3.2
Parent bin: Cell cycle organisation > mitosis and meiosis > chromatin condensation > condensin II complex
